Lipopolysaccharide biosynthesis in Campylobacter jejuni subsp jejuni 414
Subsystem of AGORA2 Campylobacter jejuni subsp jejuni 414, a genome-scale metabolic model of Campylobacter jejuni subsp jejuni 414, version 2.01. It holds 30 reactions and 13 genes.

- D-Arabinose 5-phosphate + H2O + Phosphoenolpyruvate ⇌ 3-Deoxy-D-manno-octulosonate 8-phosphate + phosphate in the cytosol. 3-deoxy-D-manno-octulosonic-acid 8-phosphate synthease, reversible (EC 2.5.1.55), encoded by Campylobacter_jejuni_subsp_jejuni_414__.RAST.CDS.343.
- H2O + 3-Deoxy-D-manno-octulosonate 8-phosphate → 3-Deoxy-D-manno-2-octulosonate + phosphate in the cytosol. 3-deoxy-manno-octulosonate-8-phosphatase (EC 3.1.3.45), encoded by Campylobacter_jejuni_subsp_jejuni_414__.RAST.CDS.619.
- CTP + 3-Deoxy-D-manno-2-octulosonate → CMP-3-deoxy-D-manno-octulosonate + Diphosphate in the cytosol. 3-deoxy-manno-octulosonate cytidylyltransferase (EC 2.7.7.38), encoded by Campylobacter_jejuni_subsp_jejuni_414__.RAST.CDS.866.
- CMP-3-deoxy-D-manno-octulosonate + KDO-lipid IV(A) ⇌ CMP + H+ + KDO(2)-lipid IV(A) in the cytosol. 3-deoxy-D-manno-octulosonic acid transferase (EC 2.4.99.13), no gene assigned.
- Dodecanoyl-ACP (n-C12:0ACP) + KDO(2)-lipid IV(A) → acyl carrier protein + KDO(2)-lipid IV(A) with laurate in the cytosol. Endotoxin Synthesis (lauroyl transferase) (EC 2.3.1.-), encoded by Campylobacter_jejuni_subsp_jejuni_414__.RAST.CDS.1190.
- KDO(2)-lipid IV(A) with laurate + Myristoyl-ACP (n-C14:0ACP) → acyl carrier protein + KDO(2)-lipid (A) in the cytosol. Endotoxin Synthesis (myristoyl transferase) (EC 2.3.1.-), no gene assigned.
- ADP-L-glycero-D-manno-heptose + KDO(2)-lipid (A) → ADP + H+ + heptosyl-kdo2-lipidA in the cytosol. heptosyltransferase I (LPS core synthesis) (EC 2.4.1.-), encoded by Campylobacter_jejuni_subsp_jejuni_414__.RAST.CDS.1189 or Campylobacter_jejuni_subsp_jejuni_414__.RAST.CDS.1188.
- ADP-L-glycero-D-manno-heptose + heptosyl-kdo2-lipidA → ADP + H+ + heptosyl-heptosyl-kdo2-lipidA in the cytosol. heptosyltransferase II (LPS core synthesis) (EC 2.4.1.-), encoded by Campylobacter_jejuni_subsp_jejuni_414__.RAST.CDS.1198.
- ATP + heptosyl-heptosyl-kdo2-lipidA → ADP + H+ + phospho-heptosyl-heptosyl-kdo2-lipidA in the cytosol. LPS heptose kinase I (LPS core synthesis) (EC 2.7.1.166), no gene assigned.
- ADP-L-glycero-D-manno-heptose + phospho-heptosyl-heptosyl-kdo2-lipidA → ADP + H+ + heptosyl-phospho-heptosyl-heptosyl-kdo2-lipidA in the cytosol. heptosyltransferase III (LPS core synthesis) (EC 2.4.1.-), no gene assigned.
- ATP + heptosyl-phospho-heptosyl-heptosyl-kdo2-lipidA → ADP + H+ + phospho-heptosyl-phospho-heptosyl-heptosyl-kdo2-lipidA in the cytosol. LPS heptose kinase II (LPS core synthesis) (EC 2.7.1.167), no gene assigned.
- CMP-3-deoxy-D-manno-octulosonate + phospho-heptosyl-phospho-heptosyl-heptosyl-kdo2-lipidA → CMP + H+ + kdo-phospho-heptosyl-phospho-heptosyl-heptosyl-kdo2-lipidA in the cytosol. 3-deoxy-D-manno-octulosonic acid transferase III (LPS core biosynthesis) (EC 2.4.99.12), no gene assigned.
- dTDP-L-rhamnose + kdo-phospho-heptosyl-phospho-heptosyl-heptosyl-kdo2-lipidA → dTDP + H+ + inner core oligosaccharide lipid A (E coli) in the cytosol. rhamnosyltransferase I (LPS core biosynthesis) (EC 2.4.1.-), no gene assigned.
- inner core oligosaccharide lipid A (E coli) + UDPglucose → glucosyl-inner core oligosaccharide lipid A + H+ + UDP in the cytosol. glucosyltransferase I (LPS core synthesis) (EC 2.4.1.-), no gene assigned.
- glucosyl-inner core oligosaccharide lipid A + UDPglucose → galactosyl-glucosyl-inner core oligosaccharide lipid A + H+ + UDP in the cytosol. galactosyltransferase I (LPS core synthesis) (EC 2.4.1.-), no gene assigned.
- galactosyl-glucosyl-inner core oligosaccharide lipid A + UDPglucose → glucosyl-galactosyl-glucosyl-inner core oligosaccharide lipid A + H+ + UDP in the cytosol. glucosyltransferase II (LPS core synthesis) (EC 2.4.1.-), no gene assigned.
- glucosyl-galactosyl-glucosyl-inner core oligosaccharide lipid A + UDPglucose → glucosyl-glucosyl-galactosyl-glucosyl-inner core oligosaccharide lipid A + H+ + UDP in the cytosol. glucosyltransferase III (LPS core synthesis) (EC 2.4.1.-), no gene assigned.
- ADP-L-glycero-D-manno-heptose + glucosyl-glucosyl-galactosyl-glucosyl-inner core oligosaccharide lipid A → ADP + core oligosaccharide lipid A + H+ in the cytosol. heptosyltransferase IV (LPS core synthesis) (EC 2.4.1.56), no gene assigned.
- CMP-3-deoxy-D-manno-octulosonate + 2,3,23-Tetrakis(beta-hydroxymyristoyl)-D-glucosaminyl-1,6-beta-D-glucosamine 1,4-bisphosphate → CMP + H+ + KDO-lipid IV(A) in the cytosol. 3-deoxy-D-manno-octulosonic acid transferase (EC 2.4.99.12), no gene assigned.
- Sedoheptulose 7-phosphate ⇌ D-Glycero-D-manno-heptose 7-phosphate in the cytosol. sedoheptulose 7-phosphate isomerase (reversible) (EC 5.3.1.-), no gene assigned.
- ATP + D-Glycero-D-manno-heptose 7-phosphate → ADP + D-Glycero-D-manno-heptose 1,7-bisphosphate + H+ in the cytosol. D-glycero-D-manno-heptose 7-phosphate kinase (EC 2.7.1.167, 2.7.7.70), no gene assigned.
- D-Glycero-D-manno-heptose 1,7-bisphosphate + H2O → D-Glycero-D-manno-heptose 1-phosphate + phosphate in the cytosol. D-glycero-D-manno-heptose 1,7-bisphosphate phosphatase (EC 3.1.3.82, 3.1.3.83), no gene assigned.
- ATP + D-Glycero-D-manno-heptose 1-phosphate + H+ → ADP-D-glycero-D-manno-heptose + Diphosphate in the cytosol. D-glycero-D-manno-hepose 1-phosphate adenyltransferase (EC 2.7.1.167, 2.7.7.70), no gene assigned.
- ADP-D-glycero-D-manno-heptose → ADP-L-glycero-D-manno-heptose in the cytosol. ADP-D-glycero-D-manno-heptose epimerase (EC 5.1.3.20), encoded by Campylobacter_jejuni_subsp_jejuni_414__.RAST.CDS.1202.
- dTDP-4-dehydro-6-deoxy-L-mannose(2-) + H+ + NADPH ⇌ dTDP-L-rhamnose + NADP+ in the cytosol. dTDP-4-dehydrorhamnose reductase, reversible (EC 1.1.1.133), no gene assigned.
- H2O + UDP-3-O-(3-hydroxytetradecanoyl)-N-acetylglucosamine → Acetate + UDP-3-O-(3-hydroxytetradecanoyl)-D-glucosamine in the cytosol. UDP-3-O-acetylglucosamine deacetylase (EC 3.5.1.108), encoded by Campylobacter_jejuni_subsp_jejuni_414__.RAST.CDS.172.
- (R)-3-Hydroxytetradecanoyl-[acyl-carrier protein] + UDP-3-O-(3-hydroxytetradecanoyl)-D-glucosamine → acyl carrier protein + H+ + UDP-2,3-bis(3-hydroxytetradecanoyl)glucosamine in the cytosol. UDP-3-O-(3-hydroxymyristoyl)glucosamine acyltransferase (EC 2.3.1.191), encoded by Campylobacter_jejuni_subsp_jejuni_414__.RAST.CDS.536.
- 2,3-Bis(3-hydroxytetradecanoyl)-beta-D-glucosaminyl 1-phosphate + UDP-2,3-bis(3-hydroxytetradecanoyl)glucosamine → H+ + Lipid A Disaccharide + UDP in the cytosol. Lipid A disaccaride synthase (EC 2.4.1.182), encoded by Campylobacter_jejuni_subsp_jejuni_414__.RAST.CDS.242.
- ATP + Lipid A Disaccharide → ADP + H+ + 2,3,23-Tetrakis(beta-hydroxymyristoyl)-D-glucosaminyl-1,6-beta-D-glucosamine 1,4-bisphosphate in the cytosol. Tetraacyldisaccharide 4kinase (EC 2.7.1.130), encoded by Campylobacter_jejuni_subsp_jejuni_414__.RAST.CDS.864 or Campylobacter_jejuni_subsp_jejuni_414__.RAST.CDS.863.
- H2O + UDP-2,3-bis(3-hydroxytetradecanoyl)glucosamine → 2 H+ + 2,3-Bis(3-hydroxytetradecanoyl)-beta-D-glucosaminyl 1-phosphate + UMP in the cytosol. UDP-sugar hydrolase (EC 3.6.1.45), no gene assigned.